Pathway: Terpenoid backbone biosynthesis - Clavibacter sepedonicus
KEGG pathway cms00900
Organism: Clavibacter sepedonicus (Prokaryotes > Bacteria > Actinomycetota > Clavibacter)
The steps and any description are KEGG's general ones. This genome's genes are matched to them by orthology.
Class: Metabolism > Metabolism of terpenoids and polyketides

## C5 isoprenoid biosynthesis, non-mevalonate pathway (module M00096, complete in this genome)
1) D-Glyceraldehyde 3-phosphate + Pyruvate <=> 1-Deoxy-D-xylulose 5-phosphate. Pyruvate + D-Glyceraldehyde 3-phosphate <=> 1-Deoxy-D-xylulose 5-phosphate + CO2 (R05636, EC 2.2.1.7). Catalysed by 1-deoxy-D-xylulose-5-phosphate synthase: dxs (CMS1644).
2) 1-Deoxy-D-xylulose 5-phosphate => 2-C-Methyl-D-erythritol 4-phosphate. 2-C-Methyl-D-erythritol 4-phosphate + NADP+ <=> 1-Deoxy-D-xylulose 5-phosphate + NADPH + H+ (R05688, EC 1.1.1.267). Catalysed by 1-deoxy-D-xylulose-5-phosphate reductoisomerase: dxr (CMS1853).
3) 2-C-Methyl-D-erythritol 4-phosphate => 4-(Cytidine 5'-diphospho)-2-C-methyl-D-erythritol. 2-C-Methyl-D-erythritol 4-phosphate + CTP <=> 4-(Cytidine 5'-diphospho)-2-C-methyl-D-erythritol + Diphosphate (R05633, EC 2.7.7.60). Catalysed by 2-C-methyl-D-erythritol 4-phosphate cytidylyltransferase / 2-C-methyl-D-erythritol 2,4-cyclodiphosphate synthase: ispDF (CMS2745).
4) 4-(Cytidine 5'-diphospho)-2-C-methyl-D-erythritol => 2-Phospho-4-(cytidine 5'-diphospho)-2-C-methyl-D-erythritol. 4-(Cytidine 5'-diphospho)-2-C-methyl-D-erythritol + ATP <=> 2-Phospho-4-(cytidine 5'-diphospho)-2-C-methyl-D-erythritol + ADP (R05634, EC 2.7.1.148). Catalysed by 4-diphosphocytidyl-2-C-methyl-D-erythritol kinase: ispE (CMS2305).
5) 2-Phospho-4-(cytidine 5'-diphospho)-2-C-methyl-D-erythritol => 2-C-Methyl-D-erythritol 2,4-cyclodiphosphate. 2-Phospho-4-(cytidine 5'-diphospho)-2-C-methyl-D-erythritol <=> 2-C-Methyl-D-erythritol 2,4-cyclodiphosphate + CMP (R05637, EC 4.6.1.12). Catalysed by 2-C-methyl-D-erythritol 4-phosphate cytidylyltransferase / 2-C-methyl-D-erythritol 2,4-cyclodiphosphate synthase: ispDF.
6) 2-C-Methyl-D-erythritol 2,4-cyclodiphosphate => 1-Hydroxy-2-methyl-2-butenyl 4-diphosphate. 2-C-Methyl-D-erythritol 2,4-cyclodiphosphate + 2 Reduced ferredoxin <=> 1-Hydroxy-2-methyl-2-butenyl 4-diphosphate + H2O + 2 Oxidized ferredoxin (R08689, EC 1.17.7.1). Catalysed by (E)-4-hydroxy-3-methylbut-2-enyl-diphosphate synthase: ispG (CMS1849). Alternatively: 1-Hydroxy-2-methyl-2-butenyl 4-diphosphate + H2O + Oxidized flavodoxin <=> 2-C-Methyl-D-erythritol 2,4-cyclodiphosphate + Reduced flavodoxin (R10859, EC 1.17.7.3). Catalysed by (E)-4-hydroxy-3-methylbut-2-enyl-diphosphate synthase: ispG.
7) 1-Hydroxy-2-methyl-2-butenyl 4-diphosphate => Isopentenyl diphosphate. 1-Hydroxy-2-methyl-2-butenyl 4-diphosphate + 2 Reduced ferredoxin + 2 H+ <=> Isopentenyl diphosphate + 2 Oxidized ferredoxin + H2O (R05884, EC 1.17.7.4). Catalysed by 4-hydroxy-3-methylbut-2-en-1-yl diphosphate reductase: ispH (CMS2415).
8) Isopentenyl diphosphate <=> Dimethylallyl diphosphate (R01123, EC 5.3.3.2). Catalysed by isopentenyl-diphosphate Delta-isomerase: idi (CMS2609).

## C10-C20 isoprenoid biosynthesis, bacteria (module M00364, complete in this genome)
1) Dimethylallyl diphosphate + Isopentenyl diphosphate => Geranyl diphosphate. Dimethylallyl diphosphate + Isopentenyl diphosphate <=> Diphosphate + Geranyl diphosphate (R01658, EC 2.5.1.1). Catalysed by geranylgeranyl diphosphate synthase, type I: CMS1362; geranylgeranyl diphosphate synthase, type II: CMS2608.
2) Geranyl diphosphate + Isopentenyl diphosphate => trans,trans-Farnesyl diphosphate. Geranyl diphosphate + Isopentenyl diphosphate <=> Diphosphate + trans,trans-Farnesyl diphosphate (R02003, EC 2.5.1.10). Catalysed by geranylgeranyl diphosphate synthase, type I: CMS1362; geranylgeranyl diphosphate synthase, type II: CMS2608.
3) trans,trans-Farnesyl diphosphate + Isopentenyl diphosphate => Geranylgeranyl diphosphate. trans,trans-Farnesyl diphosphate + Isopentenyl diphosphate <=> Diphosphate + Geranylgeranyl diphosphate (R02061, EC 2.5.1.29). Catalysed by geranylgeranyl diphosphate synthase, type I: CMS1362; geranylgeranyl diphosphate synthase, type II: CMS2608.

## Further reactions
Geranyl diphosphate + Isopentenyl diphosphate => 2-cis,6-trans-Farnesyl diphosphate. Geranyl diphosphate + Isopentenyl diphosphate <=> 2-cis,6-trans-Farnesyl diphosphate + Diphosphate (R08528, EC 2.5.1.68). Catalysed by short-chain Z-isoprenyl diphosphate synthase: uppS (CMS2423).
1-Hydroxy-2-methyl-2-butenyl 4-diphosphate => Dimethylallyl diphosphate. Dimethylallyl diphosphate + 2 Oxidized ferredoxin + H2O <=> 1-Hydroxy-2-methyl-2-butenyl 4-diphosphate + 2 Reduced ferredoxin + 2 H+ (R08210, EC 1.17.7.4). Catalysed by 4-hydroxy-3-methylbut-2-en-1-yl diphosphate reductase: ispH.
trans,trans-Farnesyl diphosphate => di-trans,poly-cis-Undecaprenyl diphosphate. trans,trans-Farnesyl diphosphate + 8 Isopentenyl diphosphate <=> di-trans,poly-cis-Undecaprenyl diphosphate + 8 Diphosphate (R06447, EC 2.5.1.31). Catalysed by undecaprenyl diphosphate synthase: uppS (CMS1724).

## Modules complete in this genome
C10-C20 isoprenoid biosynthesis, bacteria (M00364)
C10-C20 isoprenoid biosynthesis, archaea (M00365)
C5 isoprenoid biosynthesis, non-mevalonate pathway (M00096)
